# Secondary metabolism > phenolics > p-coumaroyl-CoA biosynthesis

Organism: Acer truncatum
Source: MapMan bin assignment (PLAZA 5.0)

Secondary metabolism > phenolics > p-coumaroyl-CoA biosynthesis > phenylalanine ammonia lyase activity (5):
Atru.chr8.1218, Atru.chr3.2322, Atru.chr3.3599, Atru.chr7.1214, Atru.chr3.2334

Secondary metabolism > phenolics > p-coumaroyl-CoA biosynthesis > p-coumarate:CoA ligase (4CL) (3):
Atru.chr1.2759, Atru.chr12.1969, Atru.chr7.672

Identifier: 9.2.1
Parent bin: Secondary metabolism > phenolics
Child terms with annotated genes: Secondary metabolism > phenolics > p-coumaroyl-CoA biosynthesis > phenylalanine ammonia lyase activity (5); Secondary metabolism > phenolics > p-coumaroyl-CoA biosynthesis > p-coumarate:CoA ligase (4CL) (3)
